Coenzyme A biosynthesis in Sphingopyxis bauzanensis

Class: Cofactor biosynthesis. Proteins placed by automatic annotation (unreviewed entries).

Sub-pathway: CoA from (R)-pantothenate
Step 1 of 5: pantothenate kinase (EC 2.7.1.33). Genes: coaX (CDQ92_12855, A0A246JRN8)
  (R)-pantothenate + ATP = (R)-4'-phosphopantothenate + ADP + H(+) [RHEA:16373]
Step 3 of 5: phosphopantothenoylcysteine decarboxylase (EC 4.1.1.36); phosphopantothenate--cysteine ligase (CTP) (EC 6.3.2.5). Genes: coaBC (CDQ92_04285, A0A246K1H5)
  N-[(R)-4-phosphopantothenoyl]-L-cysteine + H(+) = (R)-4'-phosphopantetheine + CO2 [RHEA:16793]
  (R)-4'-phosphopantothenate + L-cysteine + CTP = N-[(R)-4-phosphopantothenoyl]-L-cysteine + CMP + diphosphate + H(+) [RHEA:19397]
Step 4 of 5: pantetheine-phosphate adenylyltransferase (EC 2.7.7.3). Genes: coaD (CDQ92_05920, A0A246K2Q8)
  (R)-4'-phosphopantetheine + ATP + H(+) = 3'-dephospho-CoA + diphosphate [RHEA:19801]
Step 5 of 5: dephospho-CoA kinase (EC 2.7.1.24). Genes: coaE (CDQ92_02855, A0A246K0S0)
  3'-dephospho-CoA + ATP = ADP + CoA + H(+) [RHEA:18245]
